MapMan bin: Multi-process regulation > Rop-GTPase regulatory system > RopGEF guanine nucleotide exchange factor activities > exchange factor (PRONE)
Species: Lolium perenne
Database: MapMan bin assignment (PLAZA 5.0)
Identifier: 27.4.3.1
Parent bin: Multi-process regulation > Rop-GTPase regulatory system > RopGEF guanine nucleotide exchange factor activities

Genes assigned to this bin (11):
V3.Lp_chr6_0G7988 V3.Lp_chr1_0G15186 V3.Lp_chr1_0G10744 V3.Lp_chr2_0G19126 V3.Lp_chr1_0G18032 V3.Lp_chr3_0G14666 V3.Lp_chr5_0G17974 V3.Lp_chr3_0G16802 V3.Lp_chr3_0G20730 V3.Lp_chr2_0G8788 V3.Lp_chr6_0G14110
